Thiamine biosynthesis in Halapricum salinum CBA1105

Genome GCF_004799665.1 (Euryarchaeota); 7 of 11 orthologous groups present.

- ThiC, 4-amino-2-methyl-5-hydroxymethylpyrimidine (HMP) synthase ThiC (COG0422; EC 4.1.99.17): DV733_RS09990 (WP_049994830.1, 482 aa)
  5-amino-1-(5-phospho-beta-D-ribosyl)imidazole + S-adenosyl-L-methionine = 4-amino-2-methyl-5-(phosphooxymethyl)pyrimidine + CO + 5'-deoxyadenosine + formate + L-methionine + 3 H(+)
- ThiD, Hydroxymethylpyrimidine/phosphomethylpyrimidine kinase (COG0351; EC 2.7.1.49;EC 2.7.4.7): DV733_RS06775 (WP_049995476.1, 435 aa)
  4-amino-5-hydroxymethyl-2-methylpyrimidine + ATP = 4-amino-2-methyl-5-(phosphooxymethyl)pyrimidine + ADP + H(+); 4-amino-2-methyl-5-(phosphooxymethyl)pyrimidine + ATP = 4-amino-2-methyl-5-(diphosphooxymethyl)pyrimidine + ADP
- ThiE, Thiamine monophosphate synthase (COG0352; EC 2.5.1.3): DV733_RS06145 (WP_049995586.1, 213 aa)
  (1) 2-[(2R,5Z)-2-carboxy-4-methylthiazol-5(2H)-ylidene]ethyl phosphate + 4-amino-2-methyl-5-(diphosphooxymethyl)pyrimidine + 2 H(+) = thiamine phosphate + CO2 + diphosphate. (2) 2-(2-carboxy-4-methylthiazol-5-yl)ethyl phosphate + 4-amino-2-methyl-5-(diphosphooxymethyl)pyrimidine + 2 H(+) = thiamine phosphate + CO2 + diphosphate. (3) 4-methyl-5-(2-phosphooxyethyl)-thiazole + 4-amino-2-methyl-5-(diphosphooxymethyl)pyrimidine + H(+) = thiamine phosphate + diphosphate
- ThiI, Adenylyl- and sulfurtransferase ThiI (COG0301; EC 2.8.1.4): DV733_RS13820 (WP_049992580.1, 393 aa)
  [ThiI sulfur-carrier protein]-S-sulfanyl-L-cysteine + a uridine in tRNA + 2 reduced [2Fe-2S]-[ferredoxin] + ATP + H(+) = [ThiI sulfur-carrier protein]-L-cysteine + a 4-thiouridine in tRNA + 2 oxidized [2Fe-2S]-[ferredoxin] + AMP + diphosphate
- ThiH, 2-iminoacetate synthase ThiH (COG1060; EC 4.1.99.19): DV733_RS02230 (WP_049993562.1, 372 aa), DV733_RS02245 (WP_049993565.1, 448 aa)
  L-tyrosine + S-adenosyl-L-methionine + NADPH = 2-iminoacetate + 4-methylphenol + 5'-deoxyadenosine + L-methionine + NADP(+)
- ThiL, Thiamine monophosphate kinase (COG0611; EC 2.7.4.16): DV733_RS03225 (WP_049993756.1, 291 aa)
  thiamine phosphate + ATP = thiamine diphosphate + ADP
- ThiR, Thiamin biosynthesis enzyme, contains thiamin monophosphate synthase domain (COG1992): DV733_RS06775 (WP_049995476.1, 435 aa), DV733_RS09595 (WP_049994906.1, 298 aa)
Not found in this genome: ThiS (COG2104), ThiG (COG2022), ThiM (COG2145), ThiN (COG1564)
